L-alanine biosynthesis III

Organism: Linum usitatissimum
Source: FlaxCyc enzyme list, placed on PMN pathways by enzyme name (computationally predicted pathway/genome database)

Steps:
1. L-cysteine + an [L-cysteine desulfurase]-L-cysteine <=> L-alanine + an [L-cysteine desulfurase]-S-sulfanyl-L-cysteine (EC 2.8.1.7; RXN0-308)
   enzyme: L-cysteine:[protein cysteine] sulfurtransferase, encoded by LUS10011572.G, LUS10036083.G, LUS10019232.G, LUS10019252.G, LUS10011590.G, LUS10031670.G, LUS10004280.G, LUS10038747.G, LUS10039111.G

Genes (9): LUS10011572.G, LUS10036083.G, LUS10019232.G, LUS10019252.G, LUS10011590.G, LUS10031670.G, LUS10004280.G, LUS10038747.G, LUS10039111.G

Identifier: PWY0-1021
Pathway class: L-alanine Biosynthesis
Evidence in the reference record: experimental

Summary (from the reference record of this pathway):
General background: The formation of alanine, one of the most abundant amino acids in plants can be synthesized in plants via two pathways; the formation of alanine from pyruvate (see L-alanine biosynthesis II) and the usage of L-cysteine as a substrate to produce L-alanine and elemental sulfur (this pathway). The enzyme catalyzing the latter, i.e. cysteine desulfurases are essential enzymes which have been found to be required in all living organisms for the synthesis of iron-sulfur (Fe-S) clusters (for review see [PMID 15951221]). Beside the formation of those Fe-S clusters the cysteine desulfurases are involved in a number of more unspecific functions through their sulfur transferase activity. Most notably is their involvement in the PWY-5354-ARA and superpathway of thiamine diphosphate biosynthesis I which constitute cofactors essential for numerous reactions in plants (e.g. [PMID 11578927] as well as their participation in photosynthetic processes About the pathway: Arabidopsis thaliana contains two cysteine desulfurases located in mitochondria and chloroplasts. The plastidic cysteine desulfurase, i.e. NFS2 (AT1G08490) has been investigated in some detail revealing the involvement of the enzyme in Fe-S cluster biosynthesis and/or Selenium metabolism [PMID 12033984] [PMID 12427997]. The mitochondrial form of cysteine desulfurase, i.e. NFS1 (AT5G65720) has been discussed as a proof for the existence of a conserved Fe/S-cluster biosynthesis in mitochondria which is probably linked to intracellular iron homeostasis [PMID 11158531]. Proteins involved in the sulfur (SUF) protein-mediated Fe-S cluster biogenesis such as AtSufE have been shown to induce both the mitochondrial and the plastidic form of cysteine desulfursase [PMID 16437155]. Silencing of the plastidic cysteine desulfurase did not influence the mitochondrial form corroborating the finding that mitochondria and chloroplasts have separate, crucial cysteine desulfurases and Fe-S cluster assembly mechanisms [PMID 17372218].
